Threonine and Lysine Metabolism in Bartonella rattimassiliensis 15908
Subsystem of EMBL GEMs Bartonella rattimassiliensis 15908, a genome-scale metabolic model of Bartonella rattimassiliensis 15908. It holds 13 reactions and 12 genes.
The model file names no subsystems; reactions are grouped by the subsystem or pathway that their identifiers have in BiGG, VMH, KEGG or MetaCyc, so a group may be only a fragment of its pathway.

1. Aspartate kinase (ASPK), EC 2.7.2.4
   L-Aspartate + ATP <-> 4-Phospho-L-aspartate + ADP  (cytosol)
   Genes: WP_007346898.1

2. Aspartate-semialdehyde dehydrogenase (ASAD), EC 1.2.1.11
   L-Aspartate 4-semialdehyde + Nicotinamide adenine dinucleotide phosphate + Phosphate <-> 4-Phospho-L-aspartate + H+ + Nicotinamide adenine dinucleotide phosphate - reduced  (cytosol)
   Genes: WP_007347563.1

3. L-allo-threonine dehydrogenase (ATHRDHr), EC 1.1.1.381
   L-Allo-threonine + Nicotinamide adenine dinucleotide phosphate <-> L-2-Amino-3-oxobutanoate + H+ + Nicotinamide adenine dinucleotide phosphate - reduced  (cytosol)

4. Homoserine dehydrogenase (NADPH) (HSDy), EC 1.1.1.3
   L-Homoserine + Nicotinamide adenine dinucleotide phosphate <-> L-Aspartate 4-semialdehyde + H+ + Nicotinamide adenine dinucleotide phosphate - reduced  (cytosol)
   Genes: WP_007346823.1

5. Dihydrodipicolinate synthase (DHDPS)
   L-Aspartate 4-semialdehyde + Pyruvate -> 2,3-Dihydrodipicolinate + H+ + 2 H2O  (cytosol)
   Genes: WP_007347036.1

6. Dihydrodipicolinate reductase (NADPH) (DHDPRy), EC 1.3.1.26
   2,3-Dihydrodipicolinate + H+ + Nicotinamide adenine dinucleotide phosphate - reduced -> Nicotinamide adenine dinucleotide phosphate + 2,3,4,5-Tetrahydrodipicolinate  (cytosol)
   Genes: WP_007347941.1

7. Tetrahydrodipicolinate succinylase (THDPS), EC 2.3.1.117
   H2O + Succinyl-CoA + 2,3,4,5-Tetrahydrodipicolinate -> Coenzyme A + N-Succinyl-2-L-amino-6-oxoheptanedioate  (cytosol)
   Genes: WP_007347327.1

8. Succinyldiaminopimelate transaminase (SDPTA), EC 2.6.1.17
   2-Oxoglutarate + N-Succinyl-LL-2,6-diaminoheptanedioate <-> L-Glutamate + N-Succinyl-2-L-amino-6-oxoheptanedioate  (cytosol)
   Genes: WP_007347360.1

9. Homoserine kinase (HSK), EC 2.7.1.39
   ATP + L-Homoserine -> ADP + H+ + O-Phospho-L-homoserine  (cytosol)
   Genes: WP_007346937.1

10. Threonine synthase (THRS), EC 4.2.3.1
   H2O + O-Phospho-L-homoserine -> Phosphate + L-Threonine  (cytosol)
   Genes: WP_007346943.1

11. Succinyl-diaminopimelate desuccinylase (SDPDS), EC 3.5.1.18
   H2O + N-Succinyl-LL-2,6-diaminoheptanedioate -> LL-2,6-Diaminoheptanedioate + Succinate  (cytosol)
   Genes: WP_007347307.1

12. Diaminopimelate epimerase (DAPE), EC 5.1.1.7
   LL-2,6-Diaminoheptanedioate <-> Meso-2,6-Diaminoheptanedioate  (cytosol)
   Genes: WP_007347251.1

13. Diaminopimelate decarboxylase (DAPDC), EC 4.1.1.20
   Meso-2,6-Diaminoheptanedioate + H+ -> CO2 + L-Lysine  (cytosol)
   Genes: WP_007346543.1

Genes: WP_007347563.1, WP_007346898.1, WP_007346543.1, WP_007347251.1, WP_007347941.1, WP_007347036.1, WP_007346823.1, WP_007346937.1, WP_007347307.1, WP_007347360.1, WP_007347327.1, WP_007346943.1